Gut microbiome atlas model msp_1985: Drug metabolism - other enzymes
Organism: unclassified Ruminococcus (metagenomic species pangenome msp_1985)
11 reactions.
The model file names no subsystems; reactions are grouped by the subsystem or pathway that their identifiers have in BiGG, VMH, KEGG or MetaCyc, so a group may be only a fragment of its pathway.

reaction | equation | compartment | EC | gene rule | PMID
rxn11749: 5'-deoxy-5-fluorocytidine aminohydrolase | NH3 + Doxifluridine => H2O + H+ + 5'-Deoxy-5-fluorocytidine | cytosol | 3.5.4.5 | - | -
rxn11750: 5'-deoxy-5-fluorouridine:phosphate deoxy-alpha-D-ribosyltransferase | Phosphate + H+ + Doxifluridine <=> 5-FU + 5-Deoxyribose-1-phosphate | cytosol | 2.4.2.4 | - | -
rxn11757: 5-fluorouridine:phosphate alpha-D-ribosyltransferase | Ribose 1-phosphate + 5-FU <=> Phosphate + H+ + 5-Fluorouridine | cytosol | 2.4.2.3 | - | -
rxn11760: ATP:5-fluorouridine 5'-phosphotransferase | ATP + 5-Fluorouridine <=> ADP + 5-Fluorouridine monophosphate | cytosol | 2.7.1.48 | - | -
rxn11758: 5-fluorodeoxyuridine:phosphate deoxy-alpha-D-ribosyltransferase | deoxyribose-1-phosphate + 5-FU <=> Phosphate + H+ + Floxuridine | cytosol | 2.4.2.4 | - | -
rxn11759: 5-fluorouridine monophosphate:diphosphate | PRPP + 5-FU => PPi + 5-Fluorouridine monophosphate | cytosol | 2.4.2.10 | - | -
rxn11765: 6-thioinosine 5'-monophosphate:diphosphate | PRPP + Mercaptopurine <=> PPi + 6-Thioinosine 5'-monophosphate | cytosol | 2.4.2.8 | - | -
rxn11768: 6-thioinosine 5'-monophosphate:NAD+ oxidoreductase | H2O + NAD + 6-Thioinosine 5'-monophosphate <=> NADH + H+ + 6-Thioxanthine 5'-monophosphate | cytosol | 1.1.1.205 | - | -
rxn11766: 6-methylthiopurine 5'-monophosphate ribonucleotide:diphosphate | PRPP + 6-Methylmercaptopurine => PPi + 6-Methylthioinosine-5'-monophosphate | cytosol | 2.4.2.8 | - | -
rxn11773: 6-thioguanosine monophosphate:diphosphate | PRPP + Thioguanine <=> PPi + 6-Thioguanosine monophosphate | cytosol | 2.4.2.8 | - | -
rxn11772: 6-thioxanthine 5'-monophosphate:L-glutamine amido-ligase | PPi + AMP + L-Glutamate + H+ + 6-Thioguanosine monophosphate => H2O + ATP + L-Glutamine + 6-Thioxanthine 5'-monophosphate | cytosol | 6.3.5.2 | - | -